EMBL GEMs Arhodomonas aquaeolei DSM 8974: Reactions with no subsystem
Organism: Arhodomonas aquaeolei DSM 8974
20 reactions and 13 genes.

- NAD+ + 1-Propanol <=> H+ + NADH + Propanal in the cytosol. Alcohol dehydrogenase (propanol) (EC 1.1.1.202), encoded by WP_018716976.1.
- Arsenate + Reduced thioredoxin => Arsenite + H2O + Oxidized thioredoxin in the cytosol. Arsenate reductase (thioredoxin) (EC 1.20.4.4), encoded by WP_026321039.1.
- O-Acetyl-L-serine + Thiosulfate => Acetate + S-Sulfo-L-cysteine in the cytosol. CYSS2 (EC 2.5.1.47), encoded by WP_018718399.1.
- 2 Reduced glutathione + S-Sulfo-L-cysteine <=> L-Cysteine + Oxidized glutathione + H+ + Sulfite in the cytosol. SCYSSL, no gene assigned.
- L-Cysteine + H+ + NADPH => L-Alanine + Hydrogen sulfide + NADP+ in the cytosol. Cysteine lyase (nadph), encoded by WP_018716755.1.
- 0.000215957 10-Formyltetrahydrofolate + 0.497466 L-Alanine + 0.000215957 S-Adenosyl-L-methionine + 0.286451 L-Arginine + 0.233442 L-Asparagine + 0.233442 L-Aspartate + 52.4155 ATP + 0.00504062 Calcium + 0.00504062 Chloride + 0.000557809 CoA + 9.68419e-05 Co2+ + 0.129292 CTP + 0.000686609 Cu2+ + 0.0886878 L-Cysteine + 0.0253397 DATP + 0.0261638 DCTP + 0.0261638 DGTP + 0.0253397 DTTP + 0.000215957 FAD + 0.00650293 Fe2+ + 0.00756142 Fe3+ + 0.254849 L-Glutamine + 0.254849 L-Glutamate + 0.59329 Glycine + 0.208303 GTP + 47.0666 H2O + 0.0917461 L-Histidine + 0.281354 L-Isoleucine + 0.189029 Potassium + 0.436303 L-Leucine + 0.332324 L-Lysine + 0.148832 L-Methionine + 0.00840103 Magnesium + 0.000215957 5,10-Methylenetetrahydrofolate + 0.000669178 Mn2+ + 9.68419e-05 Menaquinol 8 + 0.00177318 NAD+ + 0.000432883 NADP+ + 0.179414 L-Phenylalanine + 0.214074 L-Proline + 0.000215957 Pyridoxal 5'-phosphate + 0.000215957 Riboflavin + 0.208977 L-Serine + 0.004201 Sulfate + 0.000215957 5,6,7,8-Tetrahydrofolate + 0.000215957 Thiamine diphosphate + 0.245675 L-Threonine + 0.0550478 L-Tryptophan + 0.133541 L-Tyrosine + 0.0968419 Undecaprenyl-diphospho-N-acetylmuramoyl-(N-acetylglucosamine)-L-ala-D-glu-meso-2,6-diaminopimeloyl-D-ala-D-ala + 0.139553 UTP + 0.409798 L-Valine + 0.000330231 Zinc => 52.2462 ADP + 52.2462 H+ + 52.242 Phosphate + 0.749462 Diphosphate in the cytosol. Biomass reaction, no gene assigned.
- (S)-3-Hydroxydodecanoyl-CoA <=> H2O + Trans Dodec 2 enoyl CoA in the cytosol. 3 hydroxyacyl CoA dehydratase  3 hydroxydodecanoyl CoA, encoded by WP_018719181.1.
- Glutaredoxin (oxidized) + 2 Reduced glutathione => Glutaredoxin (reduced) + Oxidized glutathione in the cytosol. Glutaredoxin reductase (EC 1.8.4.2), encoded by WP_018719282.1.
- Acetoacetyl-CoA + H+ + NADH <=> NAD+ + S 3 Hydroxybutyryl CoA in the cytosol. 3 hydroxyacyl CoA dehydrogenase  acetoacetyl CoA, encoded by WP_018718965.1 or WP_018719079.1.
- S 3 Hydroxybutyryl CoA <=> Crotonoyl-CoA + H2O in the cytosol. 3 hydroxyacyl CoA dehydratase  3 hydroxybutanoyl CoA, encoded by WP_018719181.1.
- 3-Oxohexanoyl-CoA + CoA => Acetyl-CoA + Butanoyl-CoA in the cytosol. 3-ketoacyl-CoA thiolase (EC 2.3.1.9), encoded by WP_018719329.1 or WP_018719388.1.
- Acetoacetyl-CoA + Acetyl-CoA + H2O => CoA + H+ + Hydroxymethylglutaryl CoA in the cytosol. Hydroxymethylglutaryl CoA synthase (ir) (EC 2.3.3.10), no gene assigned.
- 3-Oxooctanoyl-CoA + CoA => Acetyl-CoA + Hexanoyl-CoA (n-C6:0CoA) in the cytosol. 3-ketoacyl-CoA thiolase (EC 2.3.1.9), encoded by WP_018719388.1.
- 3-Oxodecanoyl-CoA + CoA => Acetyl-CoA + Octanoyl-CoA (n-C8:0CoA) in the cytosol. 3-ketoacyl-CoA thiolase (EC 2.3.1.9), encoded by WP_018719388.1.
- 3-Oxododecanoyl-CoA + CoA => Acetyl-CoA + Decanoyl-CoA (n-C10:0CoA) in the cytosol. 3-ketoacyl-CoA thiolase (EC 2.3.1.9), encoded by WP_018719388.1.
- 3-Oxotetradecanoyl-CoA + CoA => Acetyl-CoA + Dodecanoyl-CoA (n-C12:0CoA) in the cytosol. 3-ketoacyl-CoA thiolase (EC 2.3.1.9), encoded by WP_018719388.1.
- 3-Oxohexadecanoyl-CoA + CoA => Acetyl-CoA + Tetradecanoyl-CoA (n-C14:0CoA) in the cytosol. 3-ketoacyl-CoA thiolase (EC 2.3.1.9), encoded by WP_018719388.1.
- H2O + 2-Oxopent-4-enoate => 4-Hydroxy-2-oxopentanoate in the cytosol. OP4ENH3 (EC 4.2.1.80), encoded by WP_018719567.1.
- 4-Hydroxy-2-oxopentanoate => Acetaldehyde + Pyruvate in the cytosol. HOPNTAL3 (EC 4.1.3.39), encoded by WP_018719569.1.
- L-Glutamate + N-Succinyl-2-L-amino-6-oxoheptanedioate => 2-Oxoglutarate + N-Succinyl-LL-2,6-diaminoheptanedioate in the cytosol. Succinyldiaminopimelate transaminase (EC 2.6.1.17), encoded by WP_018718315.1.

Genes: WP_018716976.1, WP_026321039.1, WP_018716755.1, WP_018718399.1, WP_018719181.1, WP_018719282.1, WP_018718965.1, WP_018719079.1, WP_018719569.1, WP_018719329.1, WP_018719388.1, WP_018719567.1, WP_018718315.1